Organism: 'Nostoc azollae' 0708. Proteins placed by automatic annotation (unreviewed entries).

Sub-pathway: L-tryptophan from chorismate
Step 1 of 5: anthranilate synthase (EC 4.1.3.27). Genes: trpE (Aazo_3594, D7E3L3)
  chorismate + L-glutamine = anthranilate + pyruvate + L-glutamate + H(+) [RHEA:21732]
Step 2 of 5: anthranilate phosphoribosyltransferase (EC 2.4.2.18). Genes: trpD (Aazo_2279, D7DXH6)
  N-(5-phospho-beta-D-ribosyl)anthranilate + diphosphate = 5-phospho-alpha-D-ribose 1-diphosphate + anthranilate [RHEA:11768]
Step 3 of 5: phosphoribosylanthranilate isomerase (EC 5.3.1.24). Genes: trpF (Aazo_3378, D7E2W5)
  N-(5-phospho-beta-D-ribosyl)anthranilate = 1-(2-carboxyphenylamino)-1-deoxy-D-ribulose 5-phosphate [RHEA:21540]
Step 4 of 5: indole-3-glycerol-phosphate synthase (EC 4.1.1.48). Genes: trpC (Aazo_0100, D7DVK2), trpC (Aazo_3804, D7E4B4)
  1-(2-carboxyphenylamino)-1-deoxy-D-ribulose 5-phosphate + H(+) = (1S,2R)-1-C-(indol-3-yl)glycerol 3-phosphate + CO2 + H2O [RHEA:23476]
Step 5 of 5: tryptophan synthase (EC 4.2.1.20). Genes: trpB (Aazo_2511, D7DYT1), trpA (Aazo_4942, D7DZ54)
  (1S,2R)-1-C-(indol-3-yl)glycerol 3-phosphate + L-serine = D-glyceraldehyde 3-phosphate + L-tryptophan + H2O [RHEA:10532]

Pathway: L-tryptophan biosynthesis (amino-acid biosynthesis) in 'Nostoc azollae' 0708.
